Archaeal ribosomal proteins in Methanocaldococcus jannaschii DSM 2661

Genome GCF_000091665.1 (Euryarchaeota); 28 of 33 orthologous groups present.

- Rpl7Ae, Ribosomal protein L7Ae (RNA K-turn-binding protein) (COG1358): MJ_RS06425 (WP_010870715.1, 117 aa)
- RPP1A, Ribosomal protein L12E/L44/L45/RPP1/RPP2 (COG2058): MJ_RS02680 (WP_010870009.1, 102 aa)
- RPL14A, Ribosomal protein L14E/L6E/L27E (COG2163): MJ_RS03465 (WP_010870162.1, 80 aa)
- RPL15A, Ribosomal protein L15E (COG1632): MJ_RS05290 (WP_010870497.1, 194 aa)
- RPL18A, Ribosomal protein L18E (COG1727): MJ_RS01005 (WP_010869688.1, 121 aa)
- RPL19A, Ribosomal protein L19E (COG2147): MJ_RS02500 (WP_064496504.1, 148 aa)
- RPL20A, Ribosomal protein L20A (L18A) (COG2157): MJ_RS03145 (WP_010870099.1, 76 aa)
- RPL21A, Ribosomal protein L21E (COG2139): MJ_RS00200 (WP_010869531.1, 98 aa)
- RPL24A, Ribosomal protein L24E (COG2075): MJ_RS06415 (WP_010870713.1, 70 aa)
- RPL30E, Ribosomal protein L30E (COG1911): MJ_RS05600 (WP_010870557.1, 110 aa)
- RPL31A, Ribosomal protein L31E (COG2097): MJ_RS00245 (WP_209320031.1, 83 aa)
- Rpl32e, Ribosomal protein L32E (COG1717): MJ_RS02495 (WP_010869973.1, 146 aa)
- RPL34A, Ribosomal protein L34E (COG2174): MJ_RS03455 (WP_010870160.1, 89 aa)
- RPL43A, Ribosomal protein L37AE/L43A (COG1997): MJ_RS03125 (WP_010870097.1, 92 aa)
- RPL37A, Ribosomal protein L37E (COG2126): MJ_RS00490 (WP_010869590.1, 61 aa)
- RPL39, Ribosomal protein L39E (COG2167): MJ_RS03625 (WP_064496580.1, 51 aa)
- RPL40A, Ribosomal protein L40E (COG1552): MJ_RS03725 (WP_010870213.1, 47 aa)
- RPL42A, Ribosomal protein L44E (COG1631): MJ_RS01310 (WP_010869747.1, 94 aa)
- RPS3A, Ribosomal protein S3AE (COG1890): MJ_RS05275 (WP_010870494.1, 222 aa)
- RPS4A, Ribosomal protein S4E (COG1471): MJ_RS02470 (WP_010869968.1, 244 aa)
- RPS6A, Ribosomal protein S6E (S10) (COG2125): MJ_RS06745 (WP_010870773.1, 131 aa)
- RPS8A, Ribosomal protein S8E (COG2007): MJ_RS03545 (WP_010870178.1, 129 aa)
- RPS17A, Ribosomal protein S17E (COG1383): MJ_RS01290 (WP_064496434.1, 62 aa)
- RPS19A, Ribosomal protein S19E (S16A) (COG2238): MJ_RS03640 (WP_010870197.1, 148 aa)
- RPS24A, Ribosomal protein S24E (COG2004): MJ_RS02070 (WP_010869893.1, 101 aa)
- RPS27ae, Ribosomal protein S27AE (COG1998): MJ_RS02065 (WP_010869892.1, 60 aa)
- RPS27A, Ribosomal protein S27E (COG2051): MJ_RS01315 (WP_012981369.1, 61 aa)
- RPS28A, Ribosomal protein S28E/S33 (COG2053): MJ_RS06420 (WP_012980426.1, 75 aa)
Not found in this genome: RPL13 (COG4352), Rpl35A (COG2451), RPS25 (COG4901), RPS26B (COG4830), RPS30 (COG4919)
